Fatty acid biosynthesis in Ornithinibacillus caprae

Class: Lipid metabolism. Proteins placed by automatic annotation (unreviewed entries).

Member: beta-ketoacyl-[acyl-carrier-protein] synthase III (EC 2.3.1.180); branched-chain beta-ketoacyl-[acyl-carrier-protein] synthase (EC 2.3.1.300). Genes: fabH (GMD78_19705, A0A6N8FNY4)
  malonyl-[ACP] + acetyl-CoA + H(+) = 3-oxobutanoyl-[ACP] + CO2 + CoA [RHEA:12080]
  2-methylpropanoyl-CoA + malonyl-[ACP] + H(+) = 4-methyl-3-oxopentanoyl-[ACP] + CO2 + CoA [RHEA:42268]
  butanoyl-CoA + malonyl-[ACP] + H(+) = 3-oxohexanoyl-[ACP] + CO2 + CoA [RHEA:42248]
  3-methylbutanoyl-CoA + malonyl-[ACP] + H(+) = 5-methyl-3-oxohexanoyl-[ACP] + CO2 + CoA [RHEA:42272]
  hexanoyl-CoA + malonyl-[ACP] + H(+) = 3-oxooctanoyl-[ACP] + CO2 + CoA [RHEA:42256]
  propanoyl-CoA + malonyl-[ACP] + H(+) = 3-oxopentanoyl-[ACP] + CO2 + CoA [RHEA:42244]
  (2S)-2-methylbutanoyl-CoA + malonyl-[ACP] + H(+) = (4S)-4-methyl-3-oxohexanoyl-[ACP] + CO2 + CoA [RHEA:42276]
  heptanoyl-CoA + malonyl-[ACP] + H(+) = 3-oxononanoyl-[ACP] + CO2 + CoA [RHEA:42260]
  pentanoyl-CoA + malonyl-[ACP] + H(+) = 3-oxoheptanoyl-[ACP] + CO2 + CoA [RHEA:42252]
Member: 3-oxoacyl-[acyl-carrier-protein] reductase (EC 1.1.1.100). Genes: fabG (GMD78_08640, A0A6N8FKE1), fabG (GMD78_16375, A0A6N8FQQ5)
  a (3R)-hydroxyacyl-[ACP] + NADP(+) = a 3-oxoacyl-[ACP] + NADPH + H(+) [RHEA:17397]
Member: beta-ketoacyl-[acyl-carrier-protein] synthase I (EC 2.3.1.41); beta-ketoacyl-[acyl-carrier-protein] synthase II (EC 2.3.1.179). Genes: fabF (GMD78_19700, A0A6N8FM71)
  a fatty acyl-[ACP] + malonyl-[ACP] + H(+) = a 3-oxoacyl-[ACP] + holo-[ACP] + CO2 [RHEA:22836]
  (9Z)-hexadecenoyl-[ACP] + malonyl-[ACP] + H(+) = 3-oxo-(11Z)-octadecenoyl-[ACP] + holo-[ACP] + CO2 [RHEA:55040]
Other members. Genes: accB (GMD78_01970, A0A6N8FEP7), acpP (GMD78_16370, A0A6N8FP73)
